Path2Models BMID000000140496: N-Glycan biosynthesis
Organism: Ciona intestinalis
27 reactions and 41 genes.
The model assigns no subsystems; reactions are grouped by the KEGG pathway of their KEGG reaction, so a group may be only a fragment of its pathway. Arrows are two-way because the pipeline did not curate directions.

reaction | equation | compartment | EC | gene rule | PMID
MNXR59991_i | UDP + MNXM9264 <=> UDP-N-acetyl-alpha-D-glucosamine(2-) + MNXM9270 | intracellular | 2.4.1.155 | LOC100175898 | -
MNXR59988_i | UDP + MNXM9270 <=> MNXM4136 + UDP-N-acetyl-alpha-D-glucosamine(2-) | intracellular | 2.4.1.145 | LOC100181865 or LOC100187449 | -
MNXR59989_i | GDP-beta-L-fucose(2-) + MNXM4136 <=> GDP(2-) + MNXM9279 | intracellular | 2.4.1.68 | LOC100176073 or LOC100178043 or LOC100178416 or LOC100179900 or LOC100180987 or LOC100181649 or 100182126 or LOC101242468 or LOC100183863 or LOC100184175 or LOC100184572 or LOC100186705 | -
MNXR59990_i: UDP-galactose:N-acetyl-beta-D-glucosaminylglycopeptide beta-1,4-galactosyltransferase | 2 UDP + MNXM9272 <=> 2 UDP-alpha-D-galactose + MNXM9279 | intracellular | 2.4.1.38 | LOC100175041 | -
MNXR60021_i: glycosyl transferase family 1 protein | GDP-alpha-D-mannose + MNXM9326 <=> GDP(2-) + (alpha-D-Mannosyl)4-beta-D-mannosyl-diacetylchitobiosyldiphosphodolichol | intracellular | 2.4.1.131 | LOC100180498 | -
MNXR36296_i: R06258_c | Dolichyl phosphate + MNXM9262 <=> Dolichyl phosphate D-mannose + (alpha-D-Mannosyl)4-beta-D-mannosyl-diacetylchitobiosyldiphosphodolichol | intracellular | 2.4.1.258 | LOC100176327 | -
MNXR36298_i | Dolichyl phosphate + MNXM9273 <=> Dolichyl phosphate D-mannose + MNXM9265 | intracellular | 2.4.1.260 | LOC100177471 | -
MNXR36297_i: R06259_c | Dolichyl phosphate + MNXM9265 <=> Dolichyl phosphate D-mannose + MNXM9262 | intracellular | 2.4.1.259 | LOC100176497 | -
MNXR59218_i: GDPmannose:dolichyl-phosphate O-beta-D-mannosyltransferase | H(+) + GDP-alpha-D-mannose + Dolichyl phosphate <=> Dolichyl phosphate D-mannose + GDP(2-) | intracellular | 2.4.1.83 | LOC100180591 | -
MNXR36299_i: R06261_c | Dolichyl phosphate D-mannose + MNXM9273 <=> (alpha-D-Mannosyl)8-beta-D-mannosyl-diacetylchitobiosyldiphosphodolichol + Dolichyl phosphate | intracellular | 2.4.1.261 | LOC100176497 | -
MNXR36300_i: R06262_c | Dolichyl phosphate + MNXM9336 <=> (alpha-D-Mannosyl)8-beta-D-mannosyl-diacetylchitobiosyldiphosphodolichol + Dolichyl beta-D-glucosyl phosphate | intracellular | 2.4.1.267 | LOC100177063 | -
MNXR59215_i: UDPglucose:dolichyl-phosphate beta-D-glucosyltransferase | UDP + Dolichyl beta-D-glucosyl phosphate <=> UDP-D-glucose(2-) + Dolichyl phosphate | intracellular | 2.4.1.117 | LOC100183398 | -
MNXR35549_i: Dolichyl-diphosphate phosphohydrolase | H2O + Dolichyl diphosphate <=> 2 H(+) + Dolichyl phosphate + phosphate | intracellular | 3.6.1.43 | LOC100177194 | -
MNXR35552_i: UDP-N-acetyl-D-glucosamine:dolichyl-phosphate N-acetyl-D-glucosamine phosphotransferase | UDP-N-acetyl-alpha-D-glucosamine(2-) + Dolichyl phosphate <=> UMP(2-) + N-Acetyl-D-glucosaminyldiphosphodolichol | intracellular | 2.7.8.15 | LOC100185972 | -
MNXR59657_i: UDP-N-acetyl-D-glucosamine:N-acetyl-D-glucosaminyl diphosphodolichol N-acetyl-D-glucosaminyltransferase | H(+) + UDP + N,N'-Diacetylchitobiosyldiphosphodolichol <=> UDP-N-acetyl-alpha-D-glucosamine(2-) + N-Acetyl-D-glucosaminyldiphosphodolichol | intracellular | 2.4.1.141 | LOC100181785 | -
MNXR36302_i: R06264_c | Dolichyl phosphate + MNXM9308 <=> Dolichyl beta-D-glucosyl phosphate + MNXM9258 | intracellular | 2.4.1.-, 2.4.1.256 | LOC100184563 | -
MNXR59216_i: Dolichyl-beta-D-glucosyl-phosphate dolichylphosphohydrolase | H2O + Dolichyl beta-D-glucosyl phosphate <=> H(+) + D-glucopyranose + Dolichyl phosphate | intracellular | 3.1.4.48 | LOC100183398 | -
MNXR16404_i | H2O + MNXM9298 <=> D-glucopyranose + MNXM9295 | intracellular | 3.2.1.84 | LOC100184247 | -
MNXR16405_i | H2O + MNXM9295 <=> D-glucopyranose + MNXM6479 | intracellular | 3.2.1.84 | LOC100184247 | -
MNXR16406_i: R05982_c | 4 H2O + MNXM6479 <=> 4 D-mannopyranose + MNXM9328 | intracellular | 3.2.1.113 | LOC100180827 or LOC100185200 | -
MNXR16408_i: R05984_c | 2 H2O + MNXM9313 <=> 2 D-mannopyranose + MNXM7900 | intracellular | 3.2.1.114 | LOC100180083 | -
MNXR16403_i | H2O + MNXM9288 <=> D-glucopyranose + MNXM9298 | intracellular | 3.2.1.106 | LOC100183132 | -
MNXR59757_i: GDPmannose:glycolipid 1,3-alpha-D-mannosyltransferase | GDP(2-) + alpha-D-Mannosyl-beta-D-mannosyl-diacetylchitobiosyldiphosphodolichol <=> beta-D-Mannosyldiacetylchitobiosyldiphosphodolichol + GDP-alpha-D-mannose | intracellular | 2.4.1.132 | LOC100180226 | -
MNXR59659_i: GDPmannose:chitobiosyldiphosphodolichol beta-D-mannosyltransferase | GDP(2-) + beta-D-Mannosyldiacetylchitobiosyldiphosphodolichol <=> N,N'-Diacetylchitobiosyldiphosphodolichol + GDP-alpha-D-mannose | intracellular | 2.4.1.142 | LOC100177331 | -
MNXR60020_i: GDP-mannose:glycolipid 1,2-alpha-D-mannosyltransferase | GDP-alpha-D-mannose + MNXM9296 <=> GDP(2-) + MNXM9326 | intracellular | 2.4.1.131 | LOC100180498 | -
MNXR60052_i: GDP-D-mannose:D-Man-alpha-(1->3)-D-Man-beta-(1->4)-D-GlcNAc-beta-(1->4)-D-GlcNAc-diphosphodolichol alpha-6-mannosyltransferase | GDP(2-) + MNXM9296 <=> alpha-D-Mannosyl-beta-D-mannosyl-diacetylchitobiosyldiphosphodolichol + GDP-alpha-D-mannose | intracellular | 2.4.1.257 | LOC100180226 | -
MNXR36248_i: R05976_c | Dolichyl diphosphate + MNXM9288 <=> Protein asparagine + MNXM9308 | intracellular | 2.4.99.18 | LOC100177361 or LOC100182725 or LOC100176594 or LOC100178567 or LOC100181376 or 100184901 or LOC100186610 | -